Organism: Gallus gallus

Inferred computationally, by protein orthology, from the curated human pathway; names of forms and residue numbers follow that pathway's proteins.

Steps (the source gives no order):

1. PTPRD binds IL1RAP-1
Reaction: PTPRD + IL1RAP-1 → PTPRD:IL1RAP-1
Compartment: plasma membrane
Where:
  PTPRD:IL1RAP-1 = complex of PTPRD, IL1RAP-1
PMID: 12606705, 25908590, 22357843

2. PTPRS binds NTRK3
Reaction: Homologues of NTRK3 + PTPRS(30-1948) → PTPRS:NTRK3
Compartment: plasma membrane
Where:
  Homologues of NTRK3 = any of NTRK3
  PTPRS:NTRK3 = complex of Homologues of NTRK3, PTPRS(30-1948)
PMID: 21262467, 25385546

3. PTPRD binds SLITRK1-6
Reaction: PTPRD + SLITRK1-6 → SLITRK1-6:PTPRD
Compartment: plasma membrane
Where:
  SLITRK1-6 = any of SLITRK1, LOC121106448, LOC107054133, SLITRK4, SLITRK5, SLITRK6
  SLITRK1-6:PTPRD = complex of PTPRD, SLITRK1-6
PMID: 19285470, 14550773, 17003809, 22286174, 23345436, 16224024, 20479760

4. PTPRF, PTPRS, PTPRD bind Liprins
Reaction: Liprins [cytosol] + PTPRF, PTPRS, PTPRD [plasma membrane] → LAR,PTPRS,PTPRD:Liprins [plasma membrane]
Where:
  Liprins = any of Beta-liprins, Alpha-liprins
  Beta-liprins = any of PPFIBP1, PPFIBP2
  Alpha-liprins = any of PPFIA1, PPFIA2, PPFIA4
  PTPRF, PTPRS, PTPRD = any of PTPRF, PTPRD, PTPRS(30-1948)
  LAR,PTPRS,PTPRD:Liprins = complex of Liprins, PTPRF, PTPRS, PTPRD
PMID: 15750591, 17959628, 7796809, 9624153

5. PTPRD binds IL1RAPL1
Reaction: PTPRD + IL1RAPL1,(IL1RAPL2) → PTPRD:IL1RAPL1,(IL1RAPL2)
Compartment: plasma membrane
Where:
  IL1RAPL1,(IL1RAPL2) = any of IL1RAPL2, IL1RAPL1
  PTPRD:IL1RAPL1,(IL1RAPL2) = complex of PTPRD, IL1RAPL1,(IL1RAPL2)
PMID: 21926414, 18801879, 10471494, 23785489, 21940441

Participating genes (18): IL1RAP, IL1RAPL1, IL1RAPL2, LOC107054133, LOC121106448, NTRK3, PPFIA1, PPFIA2, PPFIA4, PPFIBP1, PPFIBP2, PTPRD, PTPRF, PTPRS, SLITRK1, SLITRK4, SLITRK5, SLITRK6

Pathway: Receptor-type tyrosine-protein phosphatases
Reactome R-GGA-388844

Parent pathway: Protein-protein interactions at synapses

PMID: 21262467, 15750591, 17959628, 25908590, 22357843, 23835198, 21940441, 22286174, 9624153, 23345436